Serine biosynthesis in Cnuibacter physcomitrellae XAT

Genome GCF_002096055.1 (Actinomycetota); 4 of 4 orthologous groups present.

- SerA, Phosphoglycerate dehydrogenase (COG0111; EC 1.1.1.95): B5808_RS00730 (WP_085017732.1, 315 aa), B5808_RS04455 (WP_229756395.1, 342 aa), B5808_RS12425 (WP_085020076.1, 530 aa), B5808_RS14740 (WP_217348616.1, 333 aa), B5808_RS17420 (WP_085020938.1, 343 aa), B5808_RS18560 (WP_085021139.1, 308 aa)
- SerC, Phosphoserine aminotransferase (COG1932; EC 2.6.1.52): B5808_RS05460 (WP_085018870.1, 371 aa)
- SerB, Phosphoserine phosphatase (COG0560; EC 3.1.3.3): B5808_RS07465 (WP_085019196.1, 775 aa), B5808_RS08975 (WP_085019473.1, 210 aa)
- GlyA, Glycine/serine hydroxymethyltransferase (COG0112; EC 2.1.2.1): B5808_RS05205 (WP_276328903.1, 428 aa)
